RNA processing > organelle machinery > RNA modification > C-to-U RNA editing > PPR-type RNA editing factor activities > RNA editing factor (OTP71)
Brassica napus, MapMan bin assignment (PLAZA 5.0)

Identifier: 16.11.3.3.4.27
Parent bin: RNA processing > organelle machinery > RNA modification > C-to-U RNA editing > PPR-type RNA editing factor activities

Genes assigned to this bin (2):
- A09p14820
- C09p17940
